EMBL GEMs Thermosipho melanesiensis BI429: Fatty acid synthesis
Organism: Thermosipho melanesiensis BI429
8 reactions and 5 genes.
The model file names no subsystems; reactions are grouped by the subsystem or pathway that their identifiers have in BiGG, VMH, KEGG or MetaCyc, so a group may be only a fragment of its pathway.

1. Fatty acid biosynthesis (n-C10:0) (C100SN)
   Acetoacetyl-ACP + 11 H+ + 3 Malonyl-[acyl-carrier protein] + 8 NADPH → 3 Acyl carrier protein + 3 CO2 + Decanoyl-ACP (n-C10:0ACP) + 4 H2O + 8 NADP+  (cytosol)
   Genes: WP_012057788.1 and WP_012057789.1 and WP_012057790.1 and WP_012057792.1 and WP_012058028.1

2. Fatty acid biosynthesis (n-C12:0) (FASC120ACP)
   Decanoyl-ACP (n-C10:0ACP) + 3 H+ + Malonyl-[acyl-carrier protein] + 2 NADPH → Acyl carrier protein + CO2 + Dodecanoyl-ACP (n-C12:0ACP) + H2O + 2 NADP+  (cytosol)
   Genes: WP_012057788.1 and WP_012057789.1 and WP_012057790.1 and WP_012057792.1 and WP_012058028.1

3. Fatty acid biosynthesis (n-C14:0) (FASC140ACP)
   Dodecanoyl-ACP (n-C12:0ACP) + 3 H+ + Malonyl-[acyl-carrier protein] + 2 NADPH → Acyl carrier protein + CO2 + H2O + Myristoyl-ACP (n-C14:0ACP) + 2 NADP+  (cytosol)
   Genes: WP_012057788.1 and WP_012057789.1 and WP_012057790.1 and WP_012057792.1 and WP_012058028.1

4. Fatty acid biosynthesis (n-C16:0) (FASC160ACP)
   3 H+ + Malonyl-[acyl-carrier protein] + Myristoyl-ACP (n-C14:0ACP) + 2 NADPH → Acyl carrier protein + CO2 + H2O + 2 NADP+ + Palmitoyl-ACP (n-C16:0ACP)  (cytosol)
   Genes: WP_012057788.1 and WP_012057789.1 and WP_012057790.1 and WP_012057792.1 and WP_012058028.1

5. Fatty acid biosynthesis (n-C18:0) (FASC180ACP)
   3 H+ + Malonyl-[acyl-carrier protein] + 2 NADPH + Palmitoyl-ACP (n-C16:0ACP) → Acyl carrier protein + CO2 + H2O + 2 NADP+ + Octadecanoyl-ACP (n-C18:0ACP)  (cytosol)
   Genes: WP_012057788.1 and WP_012057789.1 and WP_012057790.1 and WP_012057792.1 and WP_012058028.1

6. Fatty acid biosynthesis (n-C18:1) (FASC181ACP)
   2 H+ + Malonyl-[acyl-carrier protein] + NADPH + Palmitoyl-ACP (n-C16:0ACP) → Acyl carrier protein + CO2 + H2O + NADP+ + Cis-octadec-11-enoyl-[acyl-carrier protein] (n-C18:1)  (cytosol)
   Genes: WP_012057788.1 and WP_012057789.1 and WP_012057790.1 and WP_012057792.1 and WP_012058028.1

7. Fatty acid biosynthesis (n-C16:1) (FASC161ACP)
   2 H+ + Malonyl-[acyl-carrier protein] + Myristoyl-ACP (n-C14:0ACP) + NADPH → Acyl carrier protein + CO2 + H2O + Cis-hexadec-9-enoyl-[acyl-carrier protein] (n-C16:1) + NADP+  (cytosol)
   Genes: WP_012057788.1 and WP_012057789.1 and WP_012057790.1 and WP_012057792.1 and WP_012058028.1

8. Fatty acid biosynthesis (n-C14:1) (FASC141ACP)
   Dodecanoyl-ACP (n-C12:0ACP) + 2 H+ + Malonyl-[acyl-carrier protein] + NADPH → Acyl carrier protein + CO2 + H2O + NADP+ + Cis-tetradec-7-enoyl-[acyl-carrier protein] (n-C14:1)  (cytosol)
   Genes: WP_012057788.1 and WP_012057789.1 and WP_012057790.1 and WP_012057792.1 and WP_012058028.1

Genes: WP_012057788.1, WP_012057789.1, WP_012057790.1, WP_012057792.1, WP_012058028.1